Pathway: Cyanoamino acid metabolism - Aquiluna borgnonia
KEGG pathway aqg00460
Organism: Aquiluna borgnonia (Prokaryotes > Bacteria > Actinomycetota > Aquiluna)
Projected from a reference pathway through KEGG orthologs, so not all of it need apply to this organism.
Class: Metabolism > Metabolism of other amino acids

## Reactions
- Dhurrin => (S)-4-Hydroxymandelonitrile. Dhurrin + H2O <=> (S)-4-Hydroxymandelonitrile + beta-D-Glucose (R10035, EC 3.2.1.21). Catalysed by beta-glucosidase: HRU87_05900.
- Glycine <=> L-Serine. 5,10-Methylenetetrahydrofolate + Glycine + H2O <=> Tetrahydrofolate + L-Serine (R00945, EC 2.1.2.1). Catalysed by glycine hydroxymethyltransferase: HRU87_01095.
- Prunasin => Mandelonitrile. Prunasin + H2O <=> Mandelonitrile + D-Glucose (R02558, EC 3.2.1.21). Catalysed by beta-glucosidase: HRU87_05900.
- Amygdalin => Prunasin. Prunasin + D-Glucose <=> Amygdalin + H2O (R02985, EC 3.2.1.21). Catalysed by beta-glucosidase: HRU87_05900.
- Lotaustralin => (2R)-2-Hydroxy-2-methylbutanenitrile. Lotaustralin + H2O <=> (2R)-2-Hydroxy-2-methylbutanenitrile + beta-D-Glucose (R10039, EC 3.2.1.21). Catalysed by beta-glucosidase: HRU87_05900.
- Linamarin => Acetone cyanohydrin. Linamarin + H2O <=> Acetone cyanohydrin + beta-D-Glucose (R10040, EC 3.2.1.21). Catalysed by beta-glucosidase: HRU87_05900.
